A KEGG organism pathway
Organism: Bordetella pertussis 137 (Prokaryotes > Bacteria > Betaproteobacteria > Bordetella)
Genes are placed on KEGG's reference pathway by orthology. The organism may not use every step.

Genes
* Q425_15780: exonuclease [K02342; EC 2.7.7.7]
* dnaQ (Q425_34060): DNA polymerase III subunit epsilon [K02342; EC 2.7.7.7]
* dnaE (Q425_22960): DNA polymerase III subunit alpha [K02337; EC 2.7.7.7]
* dnaX (Q425_14170): DNA polymerase III subunits gamma and tau [K02343; EC 2.7.7.7]
* holB (Q425_17060): DNA polymerase III subunit delta' [K02341; EC 2.7.7.7]
* holA (Q425_30070): DNA polymerase III subunit delta [K02340; EC 2.7.7.7]
* Q425_22080: hypothetical protein [K02339; EC 2.7.7.7]
* dnaN (Q425_3320): DNA polymerase III subunit beta [K02338; EC 2.7.7.7]
* dnaB (Q425_25870): replicative DNA helicase [K02314; EC 5.6.2.3]
* dnaG (Q425_28640): DNA primase [K02316; EC 2.7.7.101]
* ssb (Q425_37870): single-strand binding protein [K03111]
* rnhA (Q425_31900): ribonuclease H [K03469; EC 3.1.26.4]
* rnhB (Q425_12990): ribonuclease HII [K03470; EC 3.1.26.4]
* polA (Q425_27270): DNA polymerase I [K02335; EC 2.7.7.7]
* ligA (Q425_5430): DNA ligase [K01972; EC 6.5.1.2]

This pathway is DNA replication - Bordetella pertussis 137.
KEGG pathway bpeu03030
Class: Genetic Information Processing > Replication and repair

A complex network of interacting proteins and enzymes is required for DNA replication. Generally, DNA replication follows a multistep enzymatic pathway. At the DNA replication fork, a DNA helicase (DnaB or MCM complex) precedes the DNA synthetic machinery and unwinds the duplex parental DNA in cooperation with the SSB or RPA. On the leading strand, replication occurs continuously in a 5 to 3 direction, whereas on the lagging strand, DNA replication occurs discontinuously by synthesis and joining of short Okazaki fragments. In prokaryotes, the leading strand replication apparatus consists of a DNA polymerase (pol III core), a sliding clamp (beta), and a clamp loader (gamma delta complex). The DNA primase (DnaG) is needed to form RNA primers. Normally, during replication of the lagging-strand DNA template, an RNA primer is removed either by an RNase H or by the 5 to 3 exonuclease activity of DNA pol I, and the DNA ligase joins the Okazaki fragments. In eukaryotes, three DNA polymerases (alpha, delta, and epsilon) have been identified. DNA primase forms a permanent complex with DNA polymerase alpha. PCNA and RFC function as a clamp and a clamp loader. FEN 1 and RNase H1 remove the RNA from the Okazaki fragments and DNA ligase I joins the DNA.
